Pathway: Glycine, serine and threonine metabolism - Xanthomonas campestris pv. campestris ATCC 33913
KEGG pathway xcc00260
Organism: Xanthomonas campestris pv. campestris ATCC 33913 (Prokaryotes > Bacteria > other Gammaproteobacteria > Xanthomonas)
The steps and any description are KEGG's general ones. This genome's genes are matched to them by orthology.
Class: Metabolism > Amino acid metabolism

Serine is derived from 3-phospho-D-glycerate, an intermediate of glycolysis, and glycine is derived from serine. Threonine is an essential amino acid, which animals cannot synthesize. In bacteria and plants, threonine is derived from aspartate.

Threonine biosynthesis, aspartate => homoserine => threonine (module M00018, complete in this genome):
Step 1: L-Aspartate => 4-Phospho-L-aspartate. ATP + L-Aspartate <=> ADP + 4-Phospho-L-aspartate (R00480, EC 2.7.2.4). Catalysed by bifunctional aspartokinase / homoserine dehydrogenase 1: metL (XCC1800); bifunctional diaminopimelate decarboxylase / aspartate kinase: lysA (XCC2741).
Step 2: 4-Phospho-L-aspartate => L-Aspartate 4-semialdehyde. L-Aspartate 4-semialdehyde + Orthophosphate + NADP+ <=> 4-Phospho-L-aspartate + NADPH + H+ (R02291, EC 1.2.1.11). Catalysed by aspartate-semialdehyde dehydrogenase: asd (XCC2549).
Step 3: L-Aspartate 4-semialdehyde <=> L-Homoserine. L-Homoserine + NAD+ <=> L-Aspartate 4-semialdehyde + NADH + H+ (R01773, EC 1.1.1.3). Catalysed by homoserine dehydrogenase: XCC2855; bifunctional aspartokinase / homoserine dehydrogenase 1: metL. Alternatively: L-Homoserine + NADP+ <=> L-Aspartate 4-semialdehyde + NADPH + H+ (R01775, EC 1.1.1.3). Catalysed by homoserine dehydrogenase: XCC2855; bifunctional aspartokinase / homoserine dehydrogenase 1: metL.
Step 4: L-Homoserine => O-Phospho-L-homoserine. ATP + L-Homoserine <=> ADP + O-Phospho-L-homoserine (R01771, EC 2.7.1.39). Catalysed by homoserine kinase: thrB (XCC1801).
Step 5: O-Phospho-L-homoserine => L-Threonine. O-Phospho-L-homoserine + H2O <=> L-Threonine + Orthophosphate (R01466, EC 4.2.3.1). Catalysed by threonine synthase: thrC (XCC1803).

Betaine biosynthesis, choline => betaine (module M00555, complete in this genome):
Step 1: Choline => Betaine aldehyde. Choline + Acceptor <=> Betaine aldehyde + Reduced acceptor (R01025, EC 1.1.99.1). Catalysed by choline dehydrogenase: betA (XCC3404).
Step 2: Betaine aldehyde => Betaine. Betaine aldehyde + NAD+ + H2O <=> Betaine + NADH + 2 H+ (R02565, EC 1.2.1.8). Catalysed by betaine-aldehyde dehydrogenase: betB (XCC3403). Alternatively: Betaine aldehyde + NADP+ + H2O <=> Betaine + NADPH + 2 H+ (R02566, EC 1.2.1.8). Catalysed by betaine-aldehyde dehydrogenase: betB.

Glycine cleavage system (module M00621, complete in this genome):
Step 1: Glycine + Lipoylprotein <=> [Protein]-S8-aminomethyldihydrolipoyllysine + CO2 (R03425, EC 1.4.4.2). Catalysed by glycine cleavage system P protein (glycine dehydrogenase): gcvP (XCC1112).
Step 2: [Protein]-S8-aminomethyldihydrolipoyllysine + Tetrahydrofolate <=> Dihydrolipoylprotein + 5,10-Methylenetetrahydrofolate + Ammonia (R04125, EC 2.1.2.10). Catalysed by glycine cleavage system T protein (aminomethyltransferase): gcvT (XCC2877).
Step 3: Dihydrolipoylprotein => Lipoylprotein. Dihydrolipoylprotein + NAD+ <=> Lipoylprotein + NADH + H+ (R03815, EC 1.8.1.4). Catalysed by dihydrolipoyl dehydrogenase: lpdA (XCC0544), ldp (XCC1485).
Step 4: From the substrate of step 2: Glycine + Tetrahydrofolate => Ammonia + 5,10-Methylenetetrahydrofolate. Glycine + Tetrahydrofolate + NAD+ <=> 5,10-Methylenetetrahydrofolate + Ammonia + CO2 + NADH + H+ (R01221, EC 1.4.1.27). Catalysed by glycine cleavage system P protein (glycine dehydrogenase): gcvP; dihydrolipoyl dehydrogenase: lpdA, ldp; glycine cleavage system T protein (aminomethyltransferase): gcvT; glycine cleavage system H protein: gcvH (XCC2876).

Cysteine biosynthesis, homocysteine + serine => cysteine (module M00338, complete in this genome):
Step 1: L-Serine + L-Homocysteine => L-Cystathionine. L-Serine + L-Homocysteine <=> L-Cystathionine + H2O (R01290, EC 4.2.1.22). Catalysed by cystathionine beta-synthase: cysB (XCC0597).
Step 2: L-Cystathionine <=> L-Cysteine. L-Cystathionine + H2O <=> L-Cysteine + Ammonia + 2-Oxobutanoate (R01001, EC 4.4.1.1). Catalysed by cystathionine gamma-lyase: metB (XCC0598).

Serine biosynthesis, glycerate-3P => serine (module M00020, partly present):
Step 1: 3-Phospho-D-glycerate <=> 3-Phosphonooxypyruvate. 3-Phospho-D-glycerate + NAD+ <=> 3-Phosphonooxypyruvate + NADH + H+ (R01513, EC 1.1.1.95). Catalysed by D-3-phosphoglycerate dehydrogenase / 2-oxoglutarate reductase: serA (XCC0020), serA (XCC1825).
Step 2: 3-Phosphonooxypyruvate <=> O-Phospho-L-serine. O-Phospho-L-serine + 2-Oxoglutarate <=> 3-Phosphonooxypyruvate + L-Glutamate (R04173, EC 2.6.1.52). Catalysed by phosphoserine aminotransferase: serC (XCC1589).
Step 3: O-Phospho-L-serine => L-Serine. Reaction R00582. No gene is listed for this step.

Further reactions:
  Glycine <=> L-Serine. 5,10-Methylenetetrahydrofolate + Glycine + H2O <=> Tetrahydrofolate + L-Serine (R00945, EC 2.1.2.1). Catalysed by glycine hydroxymethyltransferase: glyA (XCC0690).
  L-Serine => Pyruvate. L-Serine <=> Pyruvate + Ammonia (R00220, EC 4.3.1.17, 4.3.1.19). Catalysed by L-serine dehydratase: sdaA (XCC2853); threonine dehydratase: ilvA (XCC0379), tdcB (XCC3326).
  L-Threonine <=> Glycine. L-Threonine <=> Glycine + Acetaldehyde (R00751, EC 4.1.2.48). Catalysed by threonine aldolase: XCC0460.
  Glycine <=> L-2-Amino-3-oxobutanoic acid. Acetyl-CoA + Glycine <=> CoA + L-2-Amino-3-oxobutanoic acid (R00371, EC 2.3.1.29). Catalysed by glycine C-acetyltransferase: kbl (XCC0939).
  Aminoacetone => Methylglyoxal. Aminoacetone + H2O + Oxygen <=> Methylglyoxal + Ammonia + Hydrogen peroxide (R02529, EC 1.4.3.4). Catalysed by monoamine oxidase: XCC3278.
  Glycine <=> L-Allothreonine. L-Allothreonine <=> Glycine + Acetaldehyde (R06171, EC 4.1.2.48). Catalysed by threonine aldolase: XCC0460.
  L-Threonine => 2-Oxobutanoate. L-Threonine <=> 2-Oxobutanoate + Ammonia (R00996, EC 4.3.1.19). Catalysed by threonine dehydratase: ilvA, tdcB.
  L-Threonine => L-2-Amino-3-oxobutanoic acid. L-Threonine + NAD+ <=> L-2-Amino-3-oxobutanoic acid + NADH + H+ (R01465, EC 1.1.1.103). Catalysed by threonine 3-dehydrogenase: tdh (XCC0945).
  L-Serine <=> D-Serine (R00589, EC 5.1.1.10). Catalysed by amino-acid racemase: ygeA (XCC1785).
  L-Serine => L-Cysteine. L-Serine + Hydrogen sulfide <=> L-Cysteine + H2O (R00891, EC 4.2.1.22). Catalysed by cystathionine beta-synthase: cysB.
  L-Serine => Phosphatidylserine. CDP-diacylglycerol + L-Serine <=> CMP + Phosphatidylserine (R01800, EC 2.7.8.8). Catalysed by CDP-diacylglycerol---serine O-phosphatidyltransferase: pssA (XCC0641), pssA (XCC2161).
  L-Serine => L-Tryptophan. L-Serine + Indoleglycerol phosphate <=> L-Tryptophan + D-Glyceraldehyde 3-phosphate + H2O (R02722, EC 4.2.1.20). Catalysed by tryptophan synthase alpha chain: trpA (XCC2541); tryptophan synthase beta chain: trpB (XCC2543).
  D-Glycerate <=> Hydroxypyruvate. D-Glycerate + NAD+ <=> Hydroxypyruvate + NADH + H+ (R01388, EC 1.1.1.81). Catalysed by glyoxylate/hydroxypyruvate/2-ketogluconate reductase: XCC2550.
  D-Glycerate <=> Hydroxypyruvate. D-Glycerate + NADP+ <=> Hydroxypyruvate + NADPH + H+ (R01392, EC 1.1.1.79, 1.1.1.81). Catalysed by glyoxylate/hydroxypyruvate/2-ketogluconate reductase: XCC2550.
  D-Glycerate => 2-Phospho-D-glycerate. D-Glycerate + ATP <=> 2-Phospho-D-glycerate + ADP (R08572, EC 2.7.1.165). Catalysed by glycerate 2-kinase: glxK (XCC4226).
  2-Phospho-D-glycerate <=> 3-Phospho-D-glycerate (R01518, EC 5.4.2.11). Catalysed by 2,3-bisphosphoglycerate-dependent phosphoglycerate mutase: XCC0747, gpm (XCC2712).

Compounds on the reference map, across all species:
CO2; Ammonia; Pyruvate; Glycine; Glyoxylate; L-Aspartate; L-Serine; L-Tryptophan; L-Cysteine; Tetrahydrofolate; 2-Oxobutanoate; Choline; 5,10-Methylenetetrahydrofolate; Hydroxypyruvate; L-Threonine; 3-Phospho-D-glycerate; Sarcosine; D-Glycerate; L-Homoserine; Creatine; 5-Aminolevulinate; L-Aspartate 4-semialdehyde; Methylglyoxal; Betaine aldehyde; Guanidinoacetate; 2-Phospho-D-glycerate; Betaine; D-Serine; 1,3-Diaminopropane; O-Phospho-L-serine; N,N-Dimethylglycine; O-Phospho-L-homoserine; [Protein]-S8-aminomethyldihydrolipoyllysine; Aminoacetone; Lipoylprotein; L-Cystathionine; Phosphatidylserine; Dihydrolipoylprotein; 4-Phospho-L-aspartate; (R)-1-Aminopropan-2-ol; 3-Phosphonooxypyruvate; L-2,4-Diaminobutanoate; L-2-Amino-3-oxobutanoic acid; L-Allothreonine; Ectoine; N(gamma)-Acetyldiaminobutyrate; 5-Hydroxyectoine; N(alpha)-Acetyl-L-2,4-diaminobutyrate

Modules complete in this genome:
  Cysteine biosynthesis, homocysteine + serine => cysteine (M00338)
  Threonine biosynthesis, aspartate => homoserine => threonine (M00018)
  Betaine biosynthesis, choline => betaine (M00555)
  Glycine cleavage system (M00621)

Related pathways:
  Glycolysis / Gluconeogenesis; Citrate cycle (TCA cycle); Purine metabolism; Alanine, aspartate and glutamate metabolism; Cysteine and methionine metabolism; Valine, leucine and isoleucine biosynthesis; Lysine biosynthesis; Arginine and proline metabolism; Cyanoamino acid metabolism; D-Amino acid metabolism; Glycerophospholipid metabolism; Sphingolipid metabolism; Pyruvate metabolism; Glyoxylate and dicarboxylate metabolism; Propanoate metabolism; Methane metabolism; Porphyrin metabolism; Sulfur metabolism
